Pathway: Thiamine metabolism - Hyla sarda (Sardinian treefrog)
KEGG pathway hsq00730
Organism: Hyla sarda (Sardinian treefrog) (Eukaryotes > Animals > Amphibians > Anura)
Projected from a reference pathway through KEGG orthologs, so not all of it need apply to this organism.
Only part of this genome's gene assignments is listed here.
Class: Metabolism > Metabolism of cofactors and vitamins

[Reactions]
[Enzyme]-cysteine + L-Cysteine => [Enzyme]-S-sulfanylcysteine. [Enzyme]-cysteine + L-Cysteine <=> [Enzyme]-S-sulfanylcysteine + L-Alanine (R07460, EC 2.8.1.7). Catalysed by cysteine desulfurase: NFS1 (130296499).
